One subsystem of EMBL GEMs Aequorivita sublithincola DSM 14238, a genome-scale metabolic model of Aequorivita sublithincola DSM 14238: 3 reactions and 1 gene.
The model file names no subsystems; reactions are grouped by the subsystem or pathway that their identifiers have in BiGG, VMH, KEGG or MetaCyc, so a group may be only a fragment of its pathway.

reaction | equation | compartment | EC | gene rule | PMID
Mevalonate kinase  gtp | GTP + R Mevalonate => GDP + H+ + R 5 Phosphomevalonate | cytosol | 2.7.1.36 | - | -
Phosphomevalonate kinase | ATP + R 5 Phosphomevalonate => ADP + R 5 Diphosphomevalonate | cytosol | 2.7.4.2 | - | -
Diphosphomevalonate decarboxylase | ATP + R 5 Diphosphomevalonate => ADP + CO2 + Isopentenyl diphosphate + Phosphate | cytosol | 4.1.1.33 | WP_014782411.1 | -

Subsystem: Sterol Biosynthesis